Organism: Arabidopsis thaliana
Source: MapMan bin assignment (Mercator4 X4, Ensembl Plants 39)

Genes assigned to this bin (2):
- PMEI2 (pectin methylesterase inhibitor 2)
- PMEI1 (pectin methylesterase inhibitor 1)

MapMan bin: Cell wall > pectin > homogalacturonan > modification and degradation > pectin methylesterase inhibitor
Identifier: 21.3.1.2.2
Parent bin: Cell wall > pectin > homogalacturonan > modification and degradation
